EMBL GEMs Streptomyces aidingensis CGMCC 4 5739: Alternate Carbon Metabolism
Organism: Streptomyces aidingensis CGMCC 4 5739
72 reactions and 80 genes.
The model file names no subsystems; reactions are grouped by the subsystem or pathway that their identifiers have in BiGG, VMH, KEGG or MetaCyc, so a group may be only a fragment of its pathway.

1. 2hh24dd hydratase
   H2O + 2-Hydroxyhepta-2-4-dienedioate → 2,4-Dihydroxyhept-2-enedioate  (cytosol)
   Genes: WP_093839715.1

2. 2,4-dihydroxyhept-2-ene-1,7-dioic acid aldolase, EC 4.1.2.52
   2,4-Dihydroxyhept-2-enedioate → Pyruvate + Succinic semialdehyde  (cytosol)

3. 5-dehydro-D-gluconate reductase, EC 1.1.1.69
   5-Dehydro-D-gluconate + H+ + NADPH ⇌ D-Gluconate + NADP+  (cytosol)
   Genes: WP_093840926.1

4. Gluconokinase, EC 2.7.1.12
   ATP + D-Gluconate → 6-Phospho-D-gluconate + ADP + H+  (cytosol)
   Genes: WP_093840343.1

5. Arbutin 6-phosphate glucohydrolase, EC 3.2.1.86
   Arbutin 6-phosphate + H2O → D-Glucose 6-phosphate + Hydroquinone  (cytosol)
   Genes: WP_093837153.1 or WP_093840567.1

6. Phosphoglucomutase, EC 5.4.2.5
   D-Glucose 1-phosphate ⇌ D-Glucose 6-phosphate  (cytosol)
   Genes: WP_093841415.1

7. Alpha,alpha-trehalose-phosphate synthase (UDP-forming), EC 2.4.1.15
   D-Glucose 6-phosphate + UDPglucose → H+ + Alpha,alpha'-Trehalose 6-phosphate + UDP  (cytosol)
   Genes: WP_093837688.1

8. Trehalose-6-phosphate hydrolase, EC 3.2.1.93
   H2O + Alpha,alpha'-Trehalose 6-phosphate → D-Glucose 6-phosphate + D-Glucose  (cytosol)
   Genes: WP_093840971.1

9. Xylose isomerase, EC 5.3.1.5
   D-Glucose ⇌ D-Fructose  (cytosol)
   Genes: WP_093839281.1

10. Hexokinase (D-fructose:ATP), EC 2.7.1.4
   ATP + D-Fructose → ADP + D-Fructose 6-phosphate + H+  (cytosol)
   Genes: WP_093839745.1 or WP_093840058.1 or WP_093840592.1

11. Mannose-6-phosphate isomerase, EC 5.3.1.8
   D-Mannose 6-phosphate ⇌ D-Fructose 6-phosphate  (cytosol)
   Genes: WP_093837358.1 or WP_093837706.1 or WP_093841714.1

12. Trehalose-phosphatase, EC 3.1.3.12
   H2O + Alpha,alpha'-Trehalose 6-phosphate → Phosphate + Trehalose  (cytosol)
   Genes: WP_093837690.1

13. Maltose trehalose isomerase, EC 5.4.99.16
   Trehalose ⇌ Maltose  (cytosol)
   Genes: WP_093840972.1 or WP_093840973.1

14. Amylomaltase (maltotriose), EC 2.4.1.25
   Maltose + Maltotriose → D-Glucose + Maltotetraose  (cytosol)
   Genes: WP_093837039.1

15. Amylomaltase (maltotetraose), EC 2.4.1.25
   Maltose + Maltotetraose → D-Glucose + Maltopentaose  (cytosol)
   Genes: WP_093837039.1

16. Amylomaltase (maltopentaose), EC 2.4.1.25
   Maltose + Maltopentaose → D-Glucose + Maltohexaose  (cytosol)
   Genes: WP_093837039.1

17. Amylomaltase (maltohexaose), EC 2.4.1.25
   Maltose + Maltohexaose → D-Glucose + Maltoheptaose  (cytosol)
   Genes: WP_093837039.1

18. Maltodextrin glucosidase (maltoheptaose), EC 3.2.1.20
   H2O + Maltoheptaose → D-Glucose + Maltohexaose  (cytosol)
   Genes: WP_093841057.1

19. Maltodextrin glucosidase (maltohexaose), EC 3.2.1.20
   H2O + Maltohexaose → D-Glucose + Maltopentaose  (cytosol)
   Genes: WP_093841057.1

20. Maltodextrin glucosidase (maltopentaose), EC 3.2.1.74
   H2O + Maltopentaose → D-Glucose + Maltotetraose  (cytosol)
   Genes: WP_093841057.1

21. Maltodextrin glucosidase (maltotetraose)
   H2O + Maltotetraose → D-Glucose + Maltotriose  (cytosol)
   Genes: WP_093841057.1

22. Maltodextrin glucosidase (maltotriose), EC 3.2.1.20
   H2O + Maltotriose → D-Glucose + Maltose  (cytosol)
   Genes: WP_093841057.1

23. N-acetylglucosamine-6-phosphate deacetylase, EC 3.5.1.25
   N-Acetyl-D-glucosamine 6-phosphate + H2O → Acetate + D-Glucosamine 6-phosphate  (cytosol)
   Genes: WP_093837692.1

24. Alcohol dehydrogenase (glycerol), EC 1.1.1.72
   D-Glyceraldehyde + H+ + NADH ⇌ Glycerol + NAD+  (cytosol)
   Genes: WP_093837583.1 or WP_093841404.1

25. Glycerol kinase, EC 2.7.1.30
   ATP + Glycerol → ADP + Glycerol 3-phosphate + H+  (cytosol)
   Genes: WP_093840733.1

26. Alcohol dehydrogenase (butanol), EC 1.1.1, 1.1.1.-
   NAD+ + Butanol ⇌ Butanal + H+ + NADH  (cytosol)
   Genes: WP_093837583.1

27. Aldehyde dehydrogenase (butanal, NAD)
   Butanal + H2O + NAD+ → Butyrate (n-C4:0) + 2 H+ + NADH  (cytosol)
   Genes: WP_093836763.1 or WP_093840344.1

28. Aldehyde dehydrogenase (phenylacetaldehyde, NAD), EC 1.2.1.5
   H2O + NAD+ + Phenylacetaldehyde ⇌ 2 H+ + NADH + Phenylacetic acid  (cytosol)
   Genes: WP_093840700.1

29. Allantoate amidohydrolase, EC 3.5.3.9
   Allantoate + 2 H+ + 2 H2O → CO2 + 2 Ammonium + (-)-Ureidoglycolate  (cytosol)
   Genes: WP_093837815.1

30. L-arabinose isomerase, EC 5.3.1.4
   L-Arabinose ⇌ L-Ribulose  (cytosol)
   Genes: WP_093841558.1

31. L-ribulokinase (L-ribulose), EC 2.7.1.16
   ATP + L-Ribulose → ADP + H+ + L-Ribulose 5-phosphate  (cytosol)
   Genes: WP_093841553.1

32. L-ribulose-phosphate 4-epimerase, EC 5.1.3.4
   L-Ribulose 5-phosphate ⇌ D-Xylulose 5-phosphate  (cytosol)
   Genes: WP_093841557.1

33. Arginine deiminase, EC 3.5.3.6
   L-Arginine + H2O → L-Citrulline + Ammonium  (cytosol)
   Genes: WP_093837922.1

34. L-ascorbate 6-phosphate lactonase, EC 3.1.1.-
   L-ascorbate-6-phosphate + H2O → 3-keto-L-gulonate-6-phosphate + H+  (cytosol)
   Genes: WP_093838880.1

35. 3-keto-L-gulonate 6-phosphate decarboxylase, EC 4.1.1.85
   3-keto-L-gulonate-6-phosphate + H+ → CO2 + L-Xylulose 5-phosphate  (cytosol)

36. L-xylulose 5-phosphate 3-epimerase, EC 5.1.3.22
   L-Xylulose 5-phosphate → L-Ribulose 5-phosphate  (cytosol)
   Genes: WP_093841557.1

37. 6-phospho-beta-glucosidase
   H2O + 6pgg c → D-Glucose 6-phosphate + D-Glucose  (cytosol)
   Genes: WP_093837153.1 or WP_093840567.1

38. 3,5-cyclic-nucleotide phosphodiesterase
   H2O + Cyclic diguanosine monophosphate → H+ + 5-Phosphoguanylyl(3->5)guanosine  (cytosol)
   Genes: WP_093837937.1 or WP_093838272.1 or WP_093838286.1 or WP_093841106.1 or WP_093841329.1 or WP_093841346.1

39. D(-)-tartrate dehydratase, EC 4.2.1.81
   D-tartrate → H2O + Oxaloacetate  (cytosol)
   Genes: WP_093836831.1

40. A-galactosidase (melibiose), EC 3.2.1.22
   H2O + Melibiose → D-Galactose + D-Glucose  (cytosol)
   Genes: WP_093840959.1 or WP_093841057.1

41. Galactokinase, EC 2.7.1.6
   ATP + D-Galactose ⇌ ADP + Alpha-D-Galactose 1-phosphate + H+  (cytosol)
   Genes: WP_093837821.1

42. UDPglucose--hexose-1-phosphate uridylyltransferase, EC 2.7.7.12
   Alpha-D-Galactose 1-phosphate + UDPglucose ⇌ D-Glucose 1-phosphate + UDPgalactose  (cytosol)
   Genes: WP_093840143.1

43. UDPglucose 4-epimerase, EC 5.1.3.2
   UDPglucose ⇌ UDPgalactose  (cytosol)
   Genes: WP_093836928.1 or WP_093837474.1 or WP_093838806.1 or WP_093838991.1 or WP_093839091.1 or WP_093839119.1 or WP_093840406.1 or WP_093840617.1

44. Hydroxypyruvate reductase (NADH), EC 1.1.1.81
   H+ + Hydroxypyruvate + NADH → (R)-Glycerate + NAD+  (cytosol)
   Genes: WP_093838800.1

45. Ketoinositol reductase
   Myo-Inositol + NADP+ ⇌ H+ + NADPH + 2-Inosose  (cytosol)
   Genes: WP_093839073.1 or WP_093841589.1

46. B-galactosidase, EC 3.2.1.23
   H2O + Lactose → D-Galactose + D-Glucose  (cytosol)
   Genes: WP_093838296.1 or WP_093839584.1

47. B-galactosidase, EC 3.2.1.23
   H2O + Lactose → D-Galactose + D-Glucose  (periplasm)
   Genes: WP_093838296.1

48. Methylmalonyl-CoA mutase
   Succinyl-CoA → (S)-Methylmalonyl-CoA  (cytosol)
   Genes: WP_093838065.1

49. Methylmalonyl-CoA epimerase, EC 5.1.99.1
   (R)-Methylmalonyl-CoA ⇌ (S)-Methylmalonyl-CoA  (cytosol)
   Genes: WP_093838145.1 or WP_093841002.1

50. Methylmalonyl-CoA mutase, EC 5.4.99.2
   Succinyl-CoA → (R)-Methylmalonyl-CoA  (cytosol)
   Genes: WP_093838065.1 or (WP_093836700.1 and WP_093836742.1)

51. 2-Oxobutanoate formate lyase, EC 2.3.1.54
   2-Oxobutanoate + CoA → Formate + Propanoyl-CoA  (cytosol)
   Genes: WP_093837984.1 or (WP_093837984.1 and WP_093837985.1)

52. 3-oxoacid CoA-transferase (Succinyl-CoA: 3-methylbutanoate)
   Succinyl-CoA + 3-Methylbutanoic acid ⇌ Succinate + Isovaleryl-CoA  (cytosol)

53. 4-methyl-2-oxopentaoate dehydrogenase (ferredoxin)
   4-Methyl-2-oxopentanoate + CoA + Ferredoxin (oxidized form 4:2) ⇌ CO2 + H+ + Isovaleryl-CoA + Ferredoxin (reduced form 4:2)  (cytosol)

54. 3-methyl-2-oxopentanoate dehydrogenase (ferredoxin)
   (S)-3-Methyl-2-oxopentanoate + CoA + Ferredoxin (oxidized form 4:2) ⇌ CO2 + H+ + 2-Methylbutanoyl-CoA + Ferredoxin (reduced form 4:2)  (cytosol)

55. Phosphoglycolate phosphatase, EC 3.1.3.18
   2-Phosphoglycolate + H2O → Glycolate + Phosphate  (cytosol)
   Genes: WP_093837758.1 or WP_093838561.1 or WP_093841415.1

56. Glycolate oxidase
   Glycolate + Ubiquinone-8 → Glyoxylate + Ubiquinol-8  (cytosol)
   Genes: WP_093836734.1

57. Glycolate oxidase
   Glycolate + Menaquinone 8 → Glyoxylate + Menaquinol 8  (cytosol)
   Genes: WP_093836734.1

58. Glycolate oxidase
   2-Demethylmenaquinone 8 + Glycolate → 2-Demethylmenaquinol 8 + Glyoxylate  (cytosol)
   Genes: WP_093836734.1

59. Phosphomannomutase, EC 5.4.2.8
   D-Mannose 1-phosphate ⇌ D-Mannose 6-phosphate  (cytosol)
   Genes: WP_093836651.1 or WP_093836767.1 or WP_093837361.1 or WP_093839778.1

60. Mannose 6-phosphate phosphatase
   H2O + D-Mannose 6-phosphate → D-Mannose + Phosphate  (cytosol)
   Genes: WP_093841445.1

61. Hexokinase (D-mannose:ATP), EC 2.7.1.7
   ATP + D-Mannose → ADP + H+ + D-Mannose 6-phosphate  (cytosol)
   Genes: WP_093839745.1

62. Phosphopentomutase 2 (deoxyribose), EC 5.4.2.7
   2-Deoxy-D-ribose 1-phosphate ⇌ 2-Deoxy-D-ribose 5-phosphate  (cytosol)

63. Deoxyribose-phosphate aldolase, EC 4.1.2.4
   2-Deoxy-D-ribose 5-phosphate → Acetaldehyde + Glyceraldehyde 3-phosphate  (cytosol)
   Genes: WP_093837278.1

64. Aldehyde dehydrogenase (acetaldehyde, NAD), EC 1.2.1.5
   Acetaldehyde + H2O + NAD+ → Acetate + 2 H+ + NADH  (cytosol)
   Genes: WP_093836763.1 or WP_093839579.1 or WP_093840344.1 or (WP_093839117.1 and WP_093840261.1)

65. Ribokinase, EC 2.7.1.15
   ATP + D-Ribose → ADP + H+ + Alpha-D-Ribose 5-phosphate  (cytosol)
   Genes: WP_093837152.1

66. L-rhamnose isomerase, EC 5.3.1.14
   L-Rhamnose ⇌ L-Rhamnulose  (cytosol)
   Genes: WP_093839708.1

67. Rhamnulokinase, EC 2.7.1.5
   ATP + L-Rhamnulose → ADP + H+ + L-Rhamnulose 1-phosphate  (cytosol)
   Genes: WP_093839706.1

68. Rhamnulose-1-phosphate aldolase, EC 4.1.2.19
   L-Rhamnulose 1-phosphate ⇌ Dihydroxyacetone phosphate + L-Lactaldehyde  (cytosol)

69. Lactaldehyde dehydrogenase, EC 1.2.1.22
   H2O + L-Lactaldehyde + NAD+ → 2 H+ + L-Lactate + NADH  (cytosol)
   Genes: WP_093836763.1 or WP_093839579.1 or WP_093840344.1 or WP_093841404.1

70. Sucrose hydrolyzing enzyme, EC 3.2.1.48
   H2O + Sucrose → D-Fructose + D-Glucose  (cytosol)

71. Xylose isomerase, EC 5.3.1.5
   D-Xylose ⇌ D-Xylulose  (cytosol)
   Genes: WP_093839281.1

72. Xylulokinase, EC 2.7.1.17
   ATP + D-Xylulose → ADP + H+ + D-Xylulose 5-phosphate  (cytosol)
   Genes: WP_093837201.1 or WP_093839282.1